One subsystem of EMBL GEMs Mycobacterium aurum, a genome-scale metabolic model of Mycobacterium aurum: 3 reactions and 3 genes.
The model file names no subsystems; reactions are grouped by the subsystem or pathway that their identifiers have in BiGG, VMH, KEGG or MetaCyc, so a group may be only a fragment of its pathway.

1. Ribitol transport in via proton symporter
   H+ [extracellular space] + Ribitol [extracellular space] → H+ [cytosol] + Ribitol [cytosol]

2. Ribitol dehydrogenase, EC 1.1.1.56
   NAD+ + Ribitol ⇌ H+ + NADH + D-Ribulose  (cytosol)
   Genes: WP_087023762.1 or WP_087025159.1

3. RBK Dr, EC 2.7.1.16, 2.7.1.47
   ATP + D-Ribulose → ADP + H+ + D-Ribulose 5-phosphate  (cytosol)
   Genes: WP_087020469.1

Genes: WP_087020469.1, WP_087023762.1, WP_087025159.1

Subsystem: Pentose and glucuronate interconversions